L-leucine biosynthesis in Sphaeroforma arctica JP610

Class: Amino-acid biosynthesis. Proteins placed by automatic annotation (unreviewed entries).

Sub-pathway: L-leucine from 3-methyl-2-oxobutanoate
Step 2 of 4: 3-isopropylmalate dehydratase (EC 4.2.1.33). Genes: SARC_05430 (A0A0L0FZN3)
  (2R,3S)-3-isopropylmalate = (2S)-2-isopropylmalate [RHEA:32287]
Step 3 of 4: 3-isopropylmalate dehydrogenase (EC 1.1.1.85). Genes: SARC_11148 (A0A0L0FHT2)
  (2R,3S)-3-isopropylmalate + NAD(+) = 4-methyl-2-oxopentanoate + CO2 + NADH [RHEA:32271]

Not placed at a step:
Other members. Genes: SARC_11908 (A0A0L0FHT8)
